EMBL GEMs Dactylosporangium aurantiacum NRRL B 8018: Xylan Metabolism
Organism: Dactylosporangium aurantiacum NRRL B 8018
6 reactions and 4 genes.
The model file names no subsystems; reactions are grouped by the subsystem or pathway that their identifiers have in BiGG, VMH, KEGG or MetaCyc, so a group may be only a fragment of its pathway.

- H2O + Xylan (4 backbone units, 1 glcur side chain) <=> D-Glucuronate + Xylotetraose in the cytosol. Alpha-glucuronidase, de-branching xylan, encoded by WP_052387906.1.
- 3 H2O + Xylotetraose <=> 4 D-Xylose in the cytosol. Exo-xylosidase, encoded by WP_033367034.1 or WP_081971437.1.
- 2 H2O + Xylotriose <=> 3 D-Xylose in the cytosol. Exo-xylosidase, encoded by WP_033367034.1 or WP_081971437.1.
- H2O + Xylobiose <=> 2 D-Xylose in the cytosol. Exo-xylosidase, encoded by WP_033367034.1 or WP_081971437.1.
- H2O + Xylan (12 backbone units, 3 glcur side chain) => Xylan (4 backbone units, 1 glcur side chain) + Xylan (8 backbone units, 2 glcur side chain) in the extracellular space. Xylanase (endo-acting) (extracellular), encoded by WP_081971029.1.
- H2O + Xylan (8 backbone units, 2 glcur side chain) => 2 Xylan (4 backbone units, 1 glcur side chain) in the extracellular space. Xylanase (endo-acting) (extracellular), encoded by WP_081971029.1.

Genes: WP_052387906.1, WP_081971029.1, WP_033367034.1, WP_081971437.1